Amino acid metabolism > biosynthesis > serine family > glycine > serine hydroxymethyltransferase (SHM)
Daucus carota, MapMan bin assignment (PLAZA 5.0)

Identifier: 4.1.4.3.1
Parent bin: Amino acid metabolism > biosynthesis > serine family > glycine

Genes assigned to this bin (3):
- DCAR_024533
- DCAR_005484
- DCAR_001825
